Organism: Pseudomonas wadenswilerensis. Proteins placed by automatic annotation (unreviewed entries).

Sub-pathway: L-glutamate from L-proline
Step 2 of 2: L-glutamate gamma-semialdehyde dehydrogenase (EC 1.2.1.88); proline dehydrogenase (EC 1.5.5.2). Genes: putA (CCOS864_05081, A0A380T710)
  L-glutamate 5-semialdehyde + NAD(+) + H2O = L-glutamate + NADH + 2 H(+) [RHEA:30235]
  L-proline + a quinone = (S)-1-pyrroline-5-carboxylate + a quinol + H(+) [RHEA:23784]

Pathway: L-proline degradation into L-glutamate (amino-acid degradation) in Pseudomonas wadenswilerensis.
